A KEGG organism pathway
Organism: Paraburkholderia fungorum (Prokaryotes > Bacteria > Betaproteobacteria > Paraburkholderia)
Projected from a reference pathway through KEGG orthologs, so not all of it need apply to this organism.

Reaction sequence 1
Step 1: D-Fructose 6-phosphate => D-Glucosamine 6-phosphate. L-Glutamine + D-Fructose 6-phosphate <=> L-Glutamate + D-Glucosamine 6-phosphate (R00768, EC 2.6.1.16). Catalysed by glutamine---fructose-6-phosphate transaminase (isomerizing): OI25_1141, glmS (OI25_1697), glmS (OI25_814).
Step 2: D-Glucosamine 6-phosphate <=> alpha-D-Glucosamine 1-phosphate. alpha-D-Glucosamine 1-phosphate <=> D-Glucosamine 6-phosphate (R02060, EC 5.4.2.10). Catalysed by phosphoglucosamine mutase: glmM (OI25_2566).
Step 3: alpha-D-Glucosamine 1-phosphate => N-Acetyl-alpha-D-glucosamine 1-phosphate. Acetyl-CoA + alpha-D-Glucosamine 1-phosphate <=> CoA + N-Acetyl-alpha-D-glucosamine 1-phosphate (R05332, EC 2.3.1.157). Catalysed by bifunctional UDP-N-acetylglucosamine pyrophosphorylase / glucosamine-1-phosphate N-acetyltransferase: glmU (OI25_1696).
Step 4: N-Acetyl-alpha-D-glucosamine 1-phosphate => UDP-N-acetyl-alpha-D-glucosamine. UTP + N-Acetyl-alpha-D-glucosamine 1-phosphate <=> Diphosphate + UDP-N-acetyl-alpha-D-glucosamine (R00416, EC 2.7.7.23). Catalysed by bifunctional UDP-N-acetylglucosamine pyrophosphorylase / glucosamine-1-phosphate N-acetyltransferase: glmU.
Step 5: UDP-N-acetyl-alpha-D-glucosamine => UDP-N-acetyl-3-(1-carboxyvinyl)-D-glucosamine. Phosphoenolpyruvate + UDP-N-acetyl-alpha-D-glucosamine <=> UDP-N-acetyl-3-(1-carboxyvinyl)-D-glucosamine + Orthophosphate (R00660, EC 2.5.1.7). Catalysed by UDP-N-acetylglucosamine 1-carboxyvinyltransferase: murA (OI25_1846), OI25_4719.
Step 6: UDP-N-acetyl-3-(1-carboxyvinyl)-D-glucosamine => UDP-N-acetylmuramate. UDP-N-acetylmuramate + NAD+ <=> UDP-N-acetyl-3-(1-carboxyvinyl)-D-glucosamine + NADH + H+ (R03191, EC 1.3.1.98). Catalysed by UDP-N-acetylmuramate dehydrogenase: murB (OI25_2215). Alternatively: UDP-N-acetylmuramate + NADP+ <=> UDP-N-acetyl-3-(1-carboxyvinyl)-D-glucosamine + NADPH + H+ (R03192, EC 1.3.1.98). Catalysed by UDP-N-acetylmuramate dehydrogenase: murB.

Reaction sequence 2
Step 1: alpha-D-Glucose => alpha-D-Glucose 6-phosphate. ATP + alpha-D-Glucose <=> ADP + alpha-D-Glucose 6-phosphate (R01786, EC 2.7.1.2). Catalysed by glucokinase: glk (OI25_705). Alternatively: Polyphosphate + alpha-D-Glucose <=> Polyphosphate + alpha-D-Glucose 6-phosphate (R02189, EC 2.7.1.63). Catalysed by polyphosphate glucokinase: OI25_5547.
Step 2: alpha-D-Glucose 6-phosphate <=> D-Glucose 1-phosphate. D-Glucose 1-phosphate <=> alpha-D-Glucose 6-phosphate (R00959, EC 5.4.2.2). Catalysed by phosphomannomutase / phosphoglucomutase: OI25_795.
Step 3: D-Glucose 1-phosphate <=> UDP-glucose. UTP + D-Glucose 1-phosphate <=> Diphosphate + UDP-glucose (R00289, EC 2.7.7.9). Catalysed by UTP--glucose-1-phosphate uridylyltransferase: galU (OI25_2621), galU (OI25_3575).

Reaction sequence 3
Step 1: 1,6-Anhydro-N-acetyl-beta-muramate => N-Acetylmuramic acid 6-phosphate. ATP + 1,6-Anhydro-N-acetyl-beta-muramate + H2O <=> ADP + N-Acetylmuramic acid 6-phosphate (R12755, EC 2.7.1.170). Catalysed by anhydro-N-acetylmuramic acid kinase: OI25_2063.
Step 2: N-Acetylmuramic acid 6-phosphate => N-Acetylmuramate. N-Acetylmuramic acid 6-phosphate + H2O <=> N-Acetylmuramate + Orthophosphate (R11785, EC 3.1.3.105). Catalysed by N-acetyl-D-muramate 6-phosphate phosphatase: gph (OI25_2407).
Step 3: N-Acetylmuramate => N-Acetylmuramic acid alpha-1-phosphate. N-Acetylmuramate + ATP <=> N-Acetylmuramic acid alpha-1-phosphate + ADP (R11024, EC 2.7.1.221). Catalysed by N-acetylmuramate 1-kinase: OI25_1034.
Step 4: N-Acetylmuramic acid alpha-1-phosphate => UDP-N-acetylmuramate. N-Acetylmuramic acid alpha-1-phosphate + UTP <=> UDP-N-acetylmuramate + Diphosphate (R11025, EC 2.7.7.99). Catalysed by N-acetyl-alpha-D-muramate 1-phosphate uridylyltransferase: OI25_1035.

Reaction sequence 4
Step 1: D-Fructose 6-phosphate <=> D-Mannose 6-phosphate. D-Mannose 6-phosphate <=> D-Fructose 6-phosphate (R00772, EC 5.3.1.8). Catalysed by mannose-1-phosphate guanylyltransferase / mannose-6-phosphate isomerase: OI25_3550, OI25_5895, OI25_880.
Step 2: D-Mannose 6-phosphate <=> D-Mannose 1-phosphate (R01818, EC 5.4.2.8). Catalysed by phosphomannomutase / phosphoglucomutase: OI25_795.
Step 3: D-Mannose 1-phosphate <=> GDP-mannose. GTP + D-Mannose 1-phosphate <=> Diphosphate + GDP-mannose (R00885, EC 2.7.7.13). Catalysed by mannose-1-phosphate guanylyltransferase / mannose-6-phosphate isomerase: OI25_3550, OI25_5895, OI25_880.

Reaction sequence 5 (genes listed for only part of it)
Step 1: UDP-glucose => UDP-glucuronate. UDP-glucose + H2O + 2 NAD+ <=> UDP-glucuronate + 2 NADH + 2 H+ (R00286, EC 1.1.1.22). Catalysed by UDPglucose 6-dehydrogenase: OI25_2423, OI25_3552.
Step 2: UDP-glucuronate => UDP-D-xylose. UDP-glucuronate <=> UDP-D-xylose + CO2 (R01384, EC 4.1.1.35). Catalysed by UDP-glucuronate decarboxylase: OI25_4890.
Step 3: UDP-D-xylose <=> UDP-L-arabinose. Reaction R01473. No gene is listed for this step.

Further reactions
* UDP-glucose <=> UDP-alpha-D-galactose (R00291, EC 5.1.3.2). Catalysed by UDP-glucose 4-epimerase: galE (OI25_799).
* UDP-N-acetyl-alpha-D-glucosamine <=> UDP-N-acetyl-D-mannosamine (R00420, EC 5.1.3.14). Catalysed by UDP-N-acetylglucosamine 2-epimerase (non-hydrolysing): OI25_233, OI25_4560.
* N-Acetyl-D-glucosamine 6-phosphate => D-Glucosamine 6-phosphate. N-Acetyl-D-glucosamine 6-phosphate + H2O <=> D-Glucosamine 6-phosphate + Acetate (R02059, EC 3.5.1.25). Catalysed by N-acetylglucosamine-6-phosphate deacetylase: nagA (OI25_1142).
* N-Acetyl-D-glucosamine => N-Acetyl-D-glucosamine 6-phosphate. Protein N(pi)-phospho-L-histidine + N-Acetyl-D-glucosamine <=> Protein histidine + N-Acetyl-D-glucosamine 6-phosphate (R05199, EC 2.7.1.193). Catalysed by N-acetylglucosamine PTS system EIICBA or EIICB component: nagE (OI25_1139).
* N-Acetyl-D-glucosamine => N-Acetyl-alpha-D-glucosamine 1-phosphate. N-Acetyl-D-glucosamine + ATP <=> N-Acetyl-alpha-D-glucosamine 1-phosphate + ADP (R08968, EC 2.7.1.162, 2.7.1.-). Catalysed by N-acetylmuramate 1-kinase: OI25_1034.
* D-Glucosamine => D-Glucosamine 6-phosphate. ATP + D-Glucosamine <=> ADP + D-Glucosamine 6-phosphate (R01961, EC 2.7.1.8). Catalysed by glucosamine kinase: OI25_1597.
* Chitobiose => N-Acetyl-D-glucosamine. Chitobiose + H2O <=> 2 N-Acetyl-D-glucosamine (R00022, EC 3.2.1.52). Catalysed by beta-N-acetylhexosaminidase: OI25_2527.
* alpha-D-Glucose 6-phosphate <=> beta-D-Fructose 6-phosphate (R02740, EC 5.3.1.9). Catalysed by glucose-6-phosphate isomerase: OI25_3513.
* alpha-D-Glucose 6-phosphate <=> D-Fructose 6-phosphate (R13199, EC 5.3.1.9). Catalysed by glucose-6-phosphate isomerase: OI25_3513.
* D-Glucose 1-phosphate <=> ADP-glucose. ATP + D-Glucose 1-phosphate <=> Diphosphate + ADP-glucose (R00948, EC 2.7.7.27). Catalysed by glucose-1-phosphate adenylyltransferase: glgC (OI25_181).
* D-Glucose 1-phosphate => dTDP-glucose. dTTP + D-Glucose 1-phosphate <=> Diphosphate + dTDP-glucose (R02328, EC 2.7.7.24). Catalysed by glucose-1-phosphate thymidylyltransferase: rfbA (OI25_837).
* D-Mannose => D-Mannose 6-phosphate. Protein N(pi)-phospho-L-histidine + D-Mannose <=> Protein histidine + D-Mannose 6-phosphate (R02630, EC 2.7.1.191). Catalysed by mannose PTS system EIIA component: OI25_1173.
* D-Fructose => D-Fructose 6-phosphate. ATP + D-Fructose <=> ADP + D-Fructose 6-phosphate (R00760, EC 2.7.1.4). Catalysed by fructokinase: OI25_1266.

This pathway is Amino sugar and nucleotide sugar metabolism - Paraburkholderia fungorum.
KEGG pathway bfn00520
Class: Metabolism > Glycan biosynthesis and metabolism

Modules complete in this genome
* UDP-Glc biosynthesis, Glc => UDP-Glc (M00549)
* UDP-GlcNAc biosynthesis, prokaryotes, Fru-6P => UDP-GlcNAc (M00909)
* UDP-MurNAc biosynthesis, Fru-6P => UDP-MurNAc (M00995)
* UDP-MurNAc biosynthesis, anhMurNAc => UDP-MurNAc (M00996)
* GDP-Man biosynthesis, Fru-6P => GDP-Man (M01000)
